ATP6V0B: predicted functional interactions
Reactome functional interaction network. Organism: Homo sapiens.

- ATP6V0B has a predicted functional interaction (classifier score) with RNASEK (0.90).